Bacterial secretion system - Candidatus Kinetoplastidibacterium desouzai
KEGG pathway kde03070
Organism: Candidatus Kinetoplastidibacterium desouzai (Prokaryotes > Bacteria > Betaproteobacteria > Kinetoplastidibacterium)
Genes are placed on KEGG's reference pathway by orthology. The organism may not use every step.
Class: Environmental Information Processing > Membrane transport

Genes:
CDSE_0338: preprotein translocase subunit SecD [K03072]
CDSE_0337: preprotein translocase subunit SecF [K03074]
CDSE_0195: preprotein translocase subunit SecE [K03073]
CDSE_0796: preprotein translocase subunit SecG [K03075]
CDSE_0160: preprotein translocase subunit SecY [K03076]
CDSE_0339: preprotein translocase subunit YajC [K03210]
CDSE_0203: preprotein translocase subunit YidC [K03217]
CDSE_0871: preprotein translocase subunit SecA [K03070; EC 7.4.2.8]
CDSE_0514: fused signal recognition particle receptor [K03110]
CDSE_0068: preprotein translocase subunit SecB [K03071]
CDSE_0294: signal recognition particle subunit SRP54 [K03106; EC 3.6.5.4]
